Organism: Cucumis sativus
Source: MapMan bin assignment (MapMan store resource 536)

Genes assigned to this bin (1):
- csav3_5g023450

MapMan bin: Protein modification > glycosylation > N-linked glycosylation > dolichol-phosphate-linked oligosaccharide precursor assembly > beta-1,4-mannosyl-transferase (ALG1)
Identifier: 18.1.1.4.3
Parent bin: Protein modification > glycosylation > N-linked glycosylation > dolichol-phosphate-linked oligosaccharide precursor assembly
